# Ribosome - Pantoea vagans C9-1
KEGG pathway pva03010
Organism: Pantoea vagans C9-1 (Prokaryotes > Bacteria > Enterobacteria > Pantoea)
The steps and any description are KEGG's general ones. This genome's genes are matched to them by orthology.
Class: Genetic Information Processing > Translation

## Genes
Pvag_0232: 16S ribosomal RNA [K01977]
Pvag_2376: 16S ribosomal RNA [K01977]
Pvag_2846: 16S ribosomal RNA [K01977]
Pvag_3121: 16S ribosomal RNA [K01977]
Pvag_3237: 16S ribosomal RNA [K01977]
Pvag_3447: 16S ribosomal RNA [K01977]
Pvag_3483: 16S ribosomal RNA [K01977]
Pvag_0234: 23S ribosomal RNA [K01980]
Pvag_2373: 23S ribosomal RNA [K01980]
Pvag_2844: 23S ribosomal RNA [K01980]
Pvag_3118: 23S ribosomal RNA [K01980]
Pvag_3235: 23S ribosomal RNA [K01980]
Pvag_3450: 23S ribosomal RNA [K01980]
Pvag_3485: 23S ribosomal RNA [K01980]
Pvag_0235: 5S ribosomal RNA [K01985]
Pvag_2372: 5S ribosomal RNA [K01985]
Pvag_2841: 5S ribosomal RNA [K01985]
Pvag_2843: 5S ribosomal RNA [K01985]
Pvag_3117: 5S ribosomal RNA [K01985]
Pvag_3234: 5S ribosomal RNA [K01985]
Pvag_3451: 5S ribosomal RNA [K01985]
Pvag_3486: 5S ribosomal RNA [K01985]
rpsA (Pvag_0737): 30S ribosomal protein S1 [K02945]
rpsB (Pvag_0202): 30S ribosomal protein S2 [K02967]
rpsC (Pvag_2883): 30S ribosomal protein S3 [K02982]
rpsD (Pvag_2864): 30S ribosomal protein S4 [K02986]
rpsE (Pvag_2871): 30S ribosomal protein S5 [K02988]
rpsF (Pvag_2778): 30S ribosomal protein S6 [K02990]
rpsG (Pvag_2897): 30S ribosomal protein S7 [K02992]
rpsH (Pvag_2874): 30S ribosomal protein S8 [K02994]
rpsI (Pvag_3623): 30S ribosomal protein S9 [K02996]
rpsJ (Pvag_2890): 30S ribosomal protein S10 [K02946]
rpsK (Pvag_2865): 30S ribosomal protein S11 [K02948]
rpsL (Pvag_2898): 30S ribosomal protein S12 [K02950]
rpsM (Pvag_2866): 30S ribosomal protein S13 [K02952]
rpsN (Pvag_2875): 30S ribosomal protein S14 [K02954]
rpsO (Pvag_3682): 30S ribosomal protein S15 [K02956]
rpsP (Pvag_2389): 30S ribosomal protein S16 [K02959]
rpsQ (Pvag_2880): 30S ribosomal protein S17 [K02961]
rpsR (Pvag_2776): 30S ribosomal protein S18 [K02963]
rpsS (Pvag_2885): 30S ribosomal protein S19 [K02965]
rpsT (Pvag_0075): 30S ribosomal protein S20 [K02968]
rpsU (Pvag_2666): 30S ribosomal protein S21 [K02970]
rplA (Pvag_3464): 50S ribosomal protein L1 [K02863]
rplB (Pvag_2886): 50S ribosomal protein L2 [K02886]
rplC (Pvag_2889): 50S ribosomal protein L3 [K02906]
rplD (Pvag_2888): 50S ribosomal protein L4 [K02926]
rplE (Pvag_2876): 50S ribosomal protein L5 [K02931]
rplF (Pvag_2873): 50S ribosomal protein L6 [K02933]
rplI (Pvag_2775): 50S ribosomal protein L9 [K02939]
rplJ (Pvag_3465): 50S ribosomal protein L10 [K02864]
rplK (Pvag_3463): 50S ribosomal protein L11 [K02867]
rplL (Pvag_3466): 50S ribosomal protein L7/L12 [K02935]
rplM (Pvag_3622): 50S ribosomal protein L13 [K02871]
rplN (Pvag_2878): 50S ribosomal protein L14 [K02874]
rplO (Pvag_2869): 50S ribosomal protein L15 [K02876]
rplP (Pvag_2882): 50S ribosomal protein L16 [K02878]
rplQ (Pvag_2862): 50S ribosomal protein L17 [K02879]
rplR (Pvag_2872): 50S ribosomal protein L18 [K02881]
rplS (Pvag_2386): 50S ribosomal protein L19 [K02884]
rplT (Pvag_1138): 50S ribosomal protein L20 [K02887]
rplU (Pvag_3650): 50S ribosomal protein L21 [K02888]
rplV (Pvag_2884): 50S ribosomal protein L22 [K02890]
rplW (Pvag_2887): 50S ribosomal protein L23 [K02892]
rplX (Pvag_2877): 50S ribosomal protein L24 [K02895]
rplY (Pvag_2060): 50S ribosomal protein L25 [K02897]
rpmA (Pvag_3651): 50S ribosomal protein L27 [K02899]
rpmB (Pvag_3195): 50S ribosomal protein L28 [K02902]
rpmC (Pvag_2881): 50S ribosomal protein L29 [K02904]
rpmD (Pvag_2870): 50S ribosomal protein L30 [K02907]
ykgM (Pvag_0402): putative ribosomal protein [K02909]
rpmE (Pvag_3143): 50S ribosomal protein L31 [K02909]
rpmF (Pvag_0890): 50S ribosomal protein L32 [K02911]
rpmG (Pvag_3194): 50S ribosomal protein L33 [K02913]
rpmH (Pvag_3310): 50S ribosomal subunit protein L34 [K02914]
rpmI (Pvag_1137): 50S ribosomal protein L35 [K02916]
rpmj1 (Pvag_0401): putative 50S ribosomal protein L36 [K02919]
rpmj3 (Pvag_2867): 50S ribosomal subunit protein L36 [K02919]
